Carbohydrate-active enzymes of one genome, by CAZy family (locus or protein name [GenBank protein]).
Glycoside Hydrolases (GH) in 149 proteins; GlycosylTransferases (GT) in 86 proteins; Polysaccharide Lyases (PL) in 2 proteins; Carbohydrate Esterases (CE) in 5 proteins; Carbohydrate-Binding Modules (CBM) in 27 proteins

GH2 (15): K6V22_03665 [UBF17612.1]; K6V22_15175 [UBF15869.1]; K6V22_14530 [UBF15743.1]; K6V22_01125 [UBF17141.1]; K6V22_07370 [UBF18306.1]; K6V22_07345 [UBF18301.1]; K6V22_02275 [UBF17353.1]; K6V22_00945 [UBF17107.1]; K6V22_02265 [UBF17351.1]; K6V22_03640 [UBF17607.1]; K6V22_20820 [UBF16891.1]; K6V22_00925 [UBF17103.1]; K6V22_00290 [UBF16988.1]; K6V22_02700 [UBF17432.1]; K6V22_07005 [UBF18240.1]
GH2+CBM32 (2): K6V22_02260 [UBF17350.1]; K6V22_08060 [UBF18427.1]
GH3 (10): K6V22_01955 [UBF17295.1]; K6V22_00915 [UBF17101.1]; K6V22_03205 [UBF17525.1]; K6V22_03685 [UBF17616.1]; K6V22_01180 (BglX) [UBF17152.1]; K6V22_13640 [UBF15574.1]; K6V22_03245 [UBF18918.1]; K6V22_01950 [UBF17294.1]; K6V22_19660 (BglX) [UBF16682.1]; K6V22_13665 [UBF15579.1]
GH5 (1): K6V22_03240 [UBF17532.1]
GH13 (4): K6V22_10325 [UBF18847.1]; K6V22_14350 [UBF15708.1]; K6V22_14785 [UBF15791.1]; K6V22_14610 (PulA) [UBF15758.1]
GH16 (4): K6V22_19510 [UBF16652.1]; K6V22_14685 [UBF15771.1]; K6V22_02535 [UBF17401.1]; K6V22_06650 [UBF18174.1]
GH18 (2): K6V22_05735 [UBF18002.1]; K6V22_16285 [UBF16069.1]
GH20 (11): K6V22_14585 [UBF15753.1]; K6V22_01130 [UBF17142.1]; K6V22_17255 [UBF16253.1]; K6V22_07330 [UBF18298.1]; K6V22_09785 [UBF18745.1]; K6V22_02720 [UBF17436.1]; K6V22_07360 [UBF18304.1]; K6V22_14550 [UBF15746.1]; K6V22_04145 [UBF17703.1]; K6V22_14535 [UBF15744.1]; K6V22_07350 [UBF18302.1]
GH23 (2): K6V22_16065 [UBF16027.1]; K6V22_14290 [UBF15697.1]
GH23+CBM50 (1): K6V22_02870 [UBF17464.1]
GH25 (1): K6V22_13800 [UBF15605.1]
GH26 (2): K6V22_03270 [UBF17537.1]; K6V22_03235 [UBF17531.1]
GH27 (2): K6V22_06210 [UBF18089.1]; K6V22_19765 [UBF16700.1]
GH29 (9): K6V22_17155 [UBF16234.1]; K6V22_03450 [UBF17569.1]; K6V22_20815 [UBF16890.1]; K6V22_15360 [UBF15904.1]; K6V22_15155 [UBF15865.1]; K6V22_02695 [UBF17431.1]; K6V22_03420 [UBF17564.1]; K6V22_14525 [UBF15742.1]; K6V22_07285 [UBF18943.1]
GH30 (1): K6V22_13085 [UBF15470.1]
GH31 (3): K6V22_05050 [UBF17877.1]; K6V22_05815 [UBF18016.1]; K6V22_01880 [UBF17280.1]
GH31+CBM32 (1): K6V22_04625 [UBF17796.1]
GH32 (1): K6V22_14995 [UBF15833.1]
GH33 (1): K6V22_17780 [UBF16345.1]
GH35 (2): K6V22_18435 [UBF16463.1]; K6V22_02230 [UBF17344.1]
GH35+CBM32 (2): K6V22_02220 [UBF17342.1]; K6V22_17510 [UBF16302.1]
GH36 (3): K6V22_03415 [UBF17563.1]; K6V22_00705 [UBF17061.1]; K6V22_01875 [UBF17279.1]
GH38 (1): K6V22_00955 [UBF17109.1]
GH43 (7): K6V22_00940 [UBF17106.1]; K6V22_05060 [UBF17879.1]; K6V22_17030 [UBF16210.1]; K6V22_00910 [UBF17100.1]; K6V22_00980 [UBF17114.1]; K6V22_01025 [UBF17123.1]; K6V22_19640 [UBF16678.1]
GH43+CBM6 (1): K6V22_01020 [UBF17122.1]
GH43+CBM91 (1): K6V22_02235 [UBF17345.1]
GH51 (1): K6V22_01075 [UBF17131.1]
GH51+GH120 (1): K6V22_13635 [UBF15573.1]
GH57 (1): K6V22_03985 [UBF17672.1]
GH65 (1): K6V22_14855 [UBF15805.1]
GH73 (1): K6V22_08405 [UBF18492.1]
GH73+CBM50+CBM50 (1): K6V22_06250 [UBF18097.1]
GH76 (3): K6V22_00985 [UBF17115.1]; K6V22_15735 [UBF15964.1]; K6V22_00920 [UBF17102.1]
GH78 (2): K6V22_02115 [UBF17324.1]; K6V22_01080 [UBF17132.1]
GH84 (1): K6V22_18465 [UBF16466.1]
GH88 (1): K6V22_01140 [UBF17144.1]
GH89 (2): K6V22_02455 [UBF17385.1]; K6V22_00680 [UBF17056.1]
GH92 (9): K6V22_02815 [UBF17453.1]; K6V22_02835 [UBF17457.1]; K6V22_17460 [UBF16293.1]; K6V22_02225 [UBF17343.1]; K6V22_01000 [UBF17118.1]; K6V22_15330 [UBF15898.1]; K6V22_07365 [UBF18305.1]; K6V22_02670 [UBF17426.1]; K6V22_02820 [UBF17454.1]
GH95 (2): K6V22_20055 [UBF16752.1]; K6V22_03660 [UBF17611.1]
GH97 (4): K6V22_04860 [UBF17841.1]; K6V22_15705 [UBF15959.1]; K6V22_18290 [UBF16435.1]; K6V22_05710 [UBF17998.1]
GH109 (2): K6V22_03650 [UBF17609.1]; K6V22_03750 [UBF17629.1]
GH110 (2): K6V22_20035 [UBF16748.1]; K6V22_03610 (GlaB) [UBF17601.1]
GH115 (1): K6V22_02075 [UBF17317.1]
GH123 (1): K6V22_19220 [UBF16602.1]
GH125 (1): K6V22_01005 [UBF17119.1]
GH127 (2): K6V22_19740 [UBF16696.1]; K6V22_19690 [UBF16686.1]
GH130 (2): K6V22_03275 [UBF17538.1]; K6V22_05755 [UBF18006.1]
GH133 (1): K6V22_03975 [UBF17670.1]
GH142 (1): K6V22_15715 [UBF15960.1]
GH144 (2): K6V22_01175 [UBF17151.1]; K6V22_19645 [UBF16679.1]
GH154 (1): K6V22_01120 [UBF17140.1]
GH159 (1): K6V22_16795 [UBF16166.1]
GH163 (1): K6V22_01295 [UBF17171.1]
GH171 (2): K6V22_01420 [UBF17195.1]; K6V22_01380 [UBF17187.1]
GH172 (2): K6V22_20420 [UBF16817.1]; K6V22_19305 [UBF16618.1]
GH181 (1): K6V22_13805 [UBF15606.1]
GH182 (1): K6V22_20185 [UBF16778.1]
GT1 (1): K6V22_14175 [UBF15675.1]
GT2 (34): K6V22_04830 [UBF17836.1]; K6V22_09160 [UBF18632.1]; K6V22_03160 [UBF17518.1]; K6V22_16480 [UBF16107.1]; K6V22_12795 [UBF15421.1]; K6V22_00470 [UBF17018.1]; K6V22_09200 [UBF18638.1]; K6V22_07850 [UBF18389.1]; K6V22_16490 [UBF16109.1]; K6V22_06005 [UBF18051.1]; K6V22_06485 [UBF18141.1]; K6V22_00465 [UBF17017.1]; K6V22_16510 (fragment) [UBF16113.1]; K6V22_18555 [UBF16483.1]; K6V22_06470 [UBF18138.1]; K6V22_01615 [UBF18906.1]; K6V22_03105 [UBF17509.1]; K6V22_13940 [UBF15632.1]; K6V22_09155 [UBF18631.1]; K6V22_09205 [UBF18639.1]; K6V22_07845 [UBF18388.1]; K6V22_12780 [UBF15418.1]; K6V22_11790 [UBF15229.1]; K6V22_16500 [UBF16111.1]; K6V22_01400 [UBF17191.1]; K6V22_11775 [UBF15226.1]; K6V22_16505 [UBF16112.1]; K6V22_09185 [UBF18635.1]; K6V22_17320 [UBF16266.1]; K6V22_03095 [UBF17507.1]; K6V22_15455 [UBF15921.1]; K6V22_11770 [UBF15225.1]; K6V22_20695 [UBF16867.1]; K6V22_20310 [UBF16802.1]
GT3 (1): K6V22_12495 [UBF15368.1]
GT4 (23): K6V22_20285 [UBF16797.1]; K6V22_17660 [UBF16327.1]; K6V22_18610 [UBF16493.1]; K6V22_06495 [UBF18143.1]; K6V22_09170 [UBF18960.1]; K6V22_20305 [UBF16801.1]; K6V22_12835 [UBF15427.1]; K6V22_05980 [UBF18047.1]; K6V22_19815 [UBF16710.1]; K6V22_17645 [UBF16324.1]; K6V22_15325 [UBF15897.1]; K6V22_03980 [UBF17671.1]; K6V22_03140 [UBF17516.1]; K6V22_04430 [UBF17759.1]; K6V22_12830 [UBF15426.1]; K6V22_20715 [UBF16871.1]; K6V22_04455 [UBF17764.1]; K6V22_17605 [UBF16317.1]; K6V22_11750 [UBF15221.1]; K6V22_04415 [UBF17756.1]; K6V22_06490 [UBF18142.1]; K6V22_07860 [UBF18390.1]; K6V22_20275 [UBF16795.1]
GT5 (1): K6V22_03995 (fragment) [UBF17674.1]
GT8 (3): K6V22_19825 [UBF16712.1]; K6V22_12765 [UBF15415.1]; K6V22_00455 [UBF17015.1]
GT10 (2): K6V22_18560 [UBF16484.1]; K6V22_17620 [UBF16319.1]
GT11 (2): K6V22_11780 [UBF15227.1]; K6V22_07830 [UBF18385.1]
GT19 (1): K6V22_02895 (LpxB) [UBF17469.1]
GT26 (1): K6V22_12845 [UBF15429.1]
GT28 (1): K6V22_00800 (MurG) [UBF17079.1]
GT30 (1): K6V22_19200 [UBF16598.1]
GT32 (2): K6V22_12785 [UBF15419.1]; K6V22_16485 [UBF16108.1]
GT35 (1): K6V22_12490 [UBF15367.1]
GT51 (4): K6V22_08115 (MtgA) [UBF18438.1]; K6V22_05895 (PbpC) [UBF18032.1]; K6V22_01860 [UBF17276.1]; K6V22_10250 [UBF18834.1]
GT101 (1): K6V22_09165 [UBF18633.1]
GT119 (2): K6V22_17985 (RodA) [UBF16381.1]; K6V22_00805 [UBF17080.1]
GT122 (1): K6V22_03130 [UBF17514.1]
GTnc (4): K6V22_04450 [UBF17763.1]; K6V22_06675 [UBF18178.1]; K6V22_20280 [UBF16796.1]; K6V22_20720 [UBF16872.1]
PL8 (1): K6V22_06655 [UBF18175.1]
PL33 (1): K6V22_01145 [UBF17145.1]
CE4 (1): K6V22_21075 [UBF16928.1]
CE9 (2): K6V22_13885 (NagA) [UBF15622.1]; K6V22_12560 (NagA) [UBF15376.1]
CE11 (1): K6V22_03530 [UBF17585.1]
CE20 (1): K6V22_07340 [UBF18300.1]
CBM6 (1): K6V22_03230 [UBF17530.1]
CBM20+CBM20+GH77 (1): K6V22_17295 [UBF16261.1]
CBM32 (3): K6V22_13815 [UBF15608.1]; K6V22_02690 [UBF17430.1]; K6V22_17100 [UBF16224.1]
CBM48+GH13 (1): K6V22_10320 [UBF18846.1]
CBM50 (2): K6V22_17890 [UBF16367.1]; K6V22_11265 [UBF15135.1]
CBM50+CBM50+CBM50 (1): K6V22_11980 [UBF15267.1]
CBM62 (1): K6V22_20955 [UBF16905.1]
CBM93+GH33 (1): K6V22_07325 [UBF18297.1]
CBM98+CBM48+GH13 (1): K6V22_14825 [UBF15799.1]
CBMnc (5): K6V22_14085 [UBF15659.1]; K6V22_13820 [UBF15609.1]; K6V22_01545 [UBF17220.1]; K6V22_14080 [UBF18987.1]; K6V22_07945 [UBF18405.1]

This is Bacteroides fragilis BFG-1.